Mycobactin biosynthesis in Kribbella italica

Class: Siderophore biosynthesis. Proteins placed by automatic annotation (unreviewed entries).

Other members. Genes: HDA39_001391 (A0A7W9J3Z1)
